# Protein biosynthesis > ribosome biogenesis > large ribosomal subunit (LSU) > LSU processome > 60S ribosomal subunit cytoplasmic maturation > rRNA methyltransferase (NOP2)

Organism: Zea mays
Source: MapMan bin assignment (MapMan store resource 537)

Genes assigned to this bin (2):
- LOC103627666 (25S rRNA (cytosine-C(5))-methyltransferase nop2)
- LOC100191678 (S-adenosyl-L-methionine-dependent methyltransferase superfamily protein)

Identifier: 17.1.2.2.3.6
Parent bin: Protein biosynthesis > ribosome biogenesis > large ribosomal subunit (LSU) > LSU processome > 60S ribosomal subunit cytoplasmic maturation
